Pathway: One carbon pool by folate - Nocardia nova
KEGG pathway nno00670
Organism: Nocardia nova (Prokaryotes > Bacteria > Actinomycetota > Nocardia)
Genes are placed on KEGG's reference pathway by orthology. The organism may not use every step.
Class: Metabolism > Metabolism of cofactors and vitamins

C1-unit interconversion, prokaryotes (module M00140, partly present):
1. Tetrahydrofolate <=> 5,10-Methylenetetrahydrofolate. 5,10-Methylenetetrahydrofolate + Glycine + H2O <=> Tetrahydrofolate + L-Serine (R00945, EC 2.1.2.1). Catalysed by glycine hydroxymethyltransferase: glyA1 (NONO_c62640), glyA2 (NONO_c65460).
2. 5,10-Methylenetetrahydrofolate <=> 5,10-Methenyltetrahydrofolate. 5,10-Methylenetetrahydrofolate + NADP+ <=> 5,10-Methenyltetrahydrofolate + NADPH (R01220, EC 1.5.1.5). Catalysed by methylenetetrahydrofolate dehydrogenase (NADP+) / methenyltetrahydrofolate cyclohydrolase: folD (NONO_c32740).
3. 5,10-Methenyltetrahydrofolate <=> 10-Formyltetrahydrofolate. 5,10-Methenyltetrahydrofolate + H2O <=> 10-Formyltetrahydrofolate + H+ (R01655, EC 3.5.4.9). Catalysed by methylenetetrahydrofolate dehydrogenase (NADP+) / methenyltetrahydrofolate cyclohydrolase: folD; methenyltetrahydrofolate cyclohydrolase: NONO_c32760.
4. 10-Formyltetrahydrofolate <=> Tetrahydrofolate. Reaction R00943. No gene is listed for this step.

Further reactions:
- 5-Methyltetrahydrofolate <=> Tetrahydrofolate. 5-Methyltetrahydrofolate + L-Homocysteine <=> Tetrahydrofolate + L-Methionine (R00946, EC 2.1.1.13). Catalysed by 5-methyltetrahydrofolate--homocysteine methyltransferase: metH (NONO_c33830).
- Tetrahydrofolate <=> 5,10-Methylenetetrahydrofolate. [Protein]-S8-aminomethyldihydrolipoyllysine + Tetrahydrofolate <=> Dihydrolipoylprotein + 5,10-Methylenetetrahydrofolate + Ammonia (R04125, EC 2.1.2.10). Catalysed by glycine cleavage system T protein (aminomethyltransferase): NONO_c22820.
- 5,10-Methylenetetrahydrofolate <=> Dihydrofolate. dUMP + 5,10-Methylenetetrahydrofolate <=> Dihydrofolate + dTMP (R02101, EC 2.1.1.45). Catalysed by thymidylate synthase: thyA (NONO_c68270).
- Dihydrofolate <=> Tetrahydrofolate. Tetrahydrofolate + NAD+ <=> Dihydrofolate + NADH + H+ (R00936, EC 1.5.1.3). Catalysed by dihydrofolate reductase: dfrA (NONO_c68280).
- Dihydrofolate <=> Tetrahydrofolate. Tetrahydrofolate + NADP+ <=> Dihydrofolate + NADPH + H+ (R00939, EC 1.5.1.3). Catalysed by dihydrofolate reductase: dfrA.
- 5,10-Methylenetetrahydrofolate => 5-Methyltetrahydrofolate. 5-Methyltetrahydrofolate + NAD+ <=> 5,10-Methylenetetrahydrofolate + NADH + H+ (R07168, EC 1.5.1.54). Catalysed by methylenetetrahydrofolate reductase (NADH): metF1 (NONO_c23500), metF2 (NONO_c62630).
- 5,10-Methenyltetrahydrofolate => Folinic acid. Folinic acid <=> 5,10-Methenyltetrahydrofolate + H2O (R02300, EC 2.1.2.10). Catalysed by glycine cleavage system T protein (aminomethyltransferase): NONO_c22820.
- Folinic acid => 5,10-Methenyltetrahydrofolate. ATP + Folinic acid + H+ <=> ADP + Orthophosphate + 5,10-Methenyltetrahydrofolate (R02301, EC 6.3.3.2). Catalysed by 5-formyltetrahydrofolate cyclo-ligase: NONO_c67700.
- 5,10-Methenyltetrahydrofolate => Tetrahydrofolate. 5'-Phosphoribosylglycinamide + 5,10-Methenyltetrahydrofolate + H2O <=> 5'-Phosphoribosyl-N-formylglycinamide + Tetrahydrofolate (R04326, EC 2.1.2.2). Catalysed by phosphoribosylglycinamide formyltransferase 1: purN (NONO_c67970).
- 10-Formyltetrahydrofolate => Tetrahydrofolate. 10-Formyltetrahydrofolate + H2O <=> Formate + Tetrahydrofolate (R00944, EC 3.5.1.10). Catalysed by formyltetrahydrofolate deformylase: purU (NONO_c70730).
- 10-Formyltetrahydrofolate => Tetrahydrofolate. L-Methionyl-tRNA + 10-Formyltetrahydrofolate <=> Tetrahydrofolate + N-Formylmethionyl-tRNA (R03940, EC 2.1.2.9). Catalysed by methionyl-tRNA formyltransferase: NONO_c08630, fmt (NONO_c45070).
- 10-Formyltetrahydrofolate <=> Tetrahydrofolate. 10-Formyltetrahydrofolate + 5'-Phosphoribosylglycinamide <=> Tetrahydrofolate + 5'-Phosphoribosyl-N-formylglycinamide (R04325, EC 2.1.2.2). Catalysed by phosphoribosylglycinamide formyltransferase 1: purN.
- 10-Formyltetrahydrofolate <=> Tetrahydrofolate. 10-Formyltetrahydrofolate + 1-(5'-Phosphoribosyl)-5-amino-4-imidazolecarboxamide <=> Tetrahydrofolate + 1-(5'-Phosphoribosyl)-5-formamido-4-imidazolecarboxamide (R04560, EC 2.1.2.3). Catalysed by phosphoribosylaminoimidazolecarboxamide formyltransferase / IMP cyclohydrolase: purH (NONO_c67960).
- Folate => Tetrahydrofolate. Tetrahydrofolate + 2 NAD+ <=> Folate + 2 NADH + 2 H+ (R00937, EC 1.5.1.3). Catalysed by dihydrofolate reductase: dfrA.
- Folate => Tetrahydrofolate. Tetrahydrofolate + 2 NADP+ <=> Folate + 2 NADPH + 2 H+ (R00940, EC 1.5.1.3). Catalysed by dihydrofolate reductase: dfrA.
- Folate <=> Dihydrofolate. Dihydrofolate + NAD+ <=> Folate + NADH + H+ (R02235, EC 1.5.1.3). Catalysed by dihydrofolate reductase: dfrA.
- Folate <=> Dihydrofolate. Dihydrofolate + NADP+ <=> Folate + NADPH + H+ (R02236, EC 1.5.1.3). Catalysed by dihydrofolate reductase: dfrA.

Modules complete in this genome:
- Methionine degradation (M00035)
- Glycine cleavage system (M00621)
